A KEGG organism pathway
Organism: Candidatus Rhabdochlamydia porcellionis (Prokaryotes > Bacteria > Chlamydiota > Rhabdochlamydia)
Projected from a reference pathway through KEGG orthologs, so not all of it need apply to this organism.

[Reactions]
  L-Glutamate <=> Ammonia + 2-Oxoglutarate. L-Glutamate + NAD+ + H2O <=> 2-Oxoglutarate + Ammonia + NADH + H+ (R00243, EC 1.4.1.2). Catalysed by glutamate dehydrogenase: RHAB15C_0000334.
  L-Glutamine => Ammonia + L-Glutamate. L-Glutamine + H2O <=> L-Glutamate + Ammonia (R00256, EC 6.3.5.5). Catalysed by carbamoyl-phosphate synthase large subunit: RHAB15C_0001181; carbamoyl-phosphate synthase small subunit: RHAB15C_0001180.
  L-Glutamine => Carbamoyl phosphate. 2 ATP + L-Glutamine + HCO3- + H2O <=> 2 ADP + Orthophosphate + L-Glutamate + Carbamoyl phosphate (R00575, EC 6.3.5.5). Catalysed by carbamoyl-phosphate synthase large subunit: RHAB15C_0001181; carbamoyl-phosphate synthase small subunit: RHAB15C_0001180.
  L-Glutamine => D-Glucosamine 6-phosphate. L-Glutamine + D-Fructose 6-phosphate <=> L-Glutamate + D-Glucosamine 6-phosphate (R00768, EC 2.6.1.16). Catalysed by glutamine---fructose-6-phosphate transaminase (isomerizing): RHAB15C_0000714.
  L-Aspartate => N6-(1,2-Dicarboxyethyl)-AMP. GTP + IMP + L-Aspartate <=> GDP + Orthophosphate + N6-(1,2-Dicarboxyethyl)-AMP (R01135, EC 6.3.4.4). Catalysed by adenylosuccinate synthase: RHAB15C_0000146.
  N6-(1,2-Dicarboxyethyl)-AMP => Fumarate. N6-(1,2-Dicarboxyethyl)-AMP <=> Fumarate + AMP (R01083, EC 4.3.2.2). Catalysed by adenylosuccinate lyase: RHAB15C_0000013.
  L-Aspartate => N-Carbamoyl-L-aspartate. Carbamoyl phosphate + L-Aspartate <=> Orthophosphate + N-Carbamoyl-L-aspartate (R01397, EC 2.1.3.2). Catalysed by aspartate carbamoyltransferase catalytic subunit: RHAB15C_0001183.

[Compounds on the reference map, across all species]
Ammonia; Pyruvate; L-Glutamate; 2-Oxoglutarate; Oxaloacetate; L-Alanine; Succinate; L-Aspartate; L-Glutamine; Fumarate; L-Asparagine; Citrate; Carbamoyl phosphate; Succinate semialdehyde; 4-Aminobutanoate; D-Glucosamine 6-phosphate; D-Aspartate; N-Carbamoyl-L-aspartate; 2-Oxoglutaramate; N-Acetyl-L-aspartate; 2-Oxosuccinamate; 5-Phosphoribosylamine; N-(L-Arginino)succinate; N6-(1,2-Dicarboxyethyl)-AMP; (S)-1-Pyrroline-5-carboxylate; N-Acetylaspartylglutamate; beta-Citryl-L-glutamate; N-Acetylaspartylglutamylglutamate

This pathway is Alanine, aspartate and glutamate metabolism - Candidatus Rhabdochlamydia porcellionis.
KEGG pathway rpor00250
Class: Metabolism > Amino acid metabolism

[Related pathways]
  Glycolysis / Gluconeogenesis; Citrate cycle (TCA cycle); Arginine biosynthesis; Purine metabolism; Pyrimidine metabolism; Glycine, serine and threonine metabolism; Monobactam biosynthesis; Lysine biosynthesis; Arginine and proline metabolism; D-Amino acid metabolism; Glutathione metabolism; Amino sugar and nucleotide sugar metabolism; Pyruvate metabolism; Glyoxylate and dicarboxylate metabolism; Nicotinate and nicotinamide metabolism; Pantothenate and CoA biosynthesis; Porphyrin metabolism; Nitrogen metabolism
